Pentose phosphate pathway in Litoreibacter roseus

Class: Carbohydrate degradation. Proteins placed by automatic annotation (unreviewed entries).

Sub-pathway: D-ribose 5-phosphate from D-ribulose 5-phosphate (non-oxidative stage)
Step 1 of 1: ribose-5-phosphate isomerase (EC 5.3.1.6). Genes: rpiA (KIN_30020, A0A6N6JKX2)
  aldehydo-D-ribose 5-phosphate = D-ribulose 5-phosphate [RHEA:14657]

Sub-pathway: D-glyceraldehyde 3-phosphate and beta-D-fructose 6-phosphate from D-ribose 5-phosphate and D-xylulose 5-phosphate (non-oxidative stage)
Step 2 of 3: transaldolase (EC 2.2.1.2). Genes: tal (KIN_23350, A0A6N6JFX6)
  D-sedoheptulose 7-phosphate + D-glyceraldehyde 3-phosphate = D-erythrose 4-phosphate + beta-D-fructose 6-phosphate [RHEA:17053]

Sub-pathway: D-ribulose 5-phosphate from D-glucose 6-phosphate (oxidative stage)
Step 1 of 3: glucose-6-phosphate dehydrogenase (NADP(+)) (EC 1.1.1.49); glucose-6-phosphate dehydrogenase [NAD(P)(+)] (EC 1.1.1.363). Genes: zwf (KIN_13440, A0A6N6JEN0)
  D-glucose 6-phosphate + NADP(+) = 6-phospho-D-glucono-1,5-lactone + NADPH + H(+) [RHEA:15841]
Step 2 of 3: 6-phosphogluconolactonase (EC 3.1.1.31). Genes: pgl (KIN_13450, A0A6N6JD56)
  6-phospho-D-glucono-1,5-lactone + H2O = 6-phospho-D-gluconate + H(+) [RHEA:12556]
